Menaquinone biosynthesis in Naasia aerilata NBRC 108725

Genome GCF_030296595.1 (Actinomycetota); 6 of 12 orthologous groups present.

- MenH, 2-succinyl-6-hydroxy-2,4-cyclohexadiene-1-carboxylate synthase (COG0596; EC 4.2.99.20): QUE51_RS01260 (WP_286277819.1, 234 aa), QUE51_RS01630 (WP_286277890.1, 397 aa), QUE51_RS01675 (WP_286277901.1, 276 aa), QUE51_RS02085 (WP_286277977.1, 359 aa), QUE51_RS02095 (WP_286277978.1, 410 aa), QUE51_RS02635 (WP_286278069.1, 402 aa), QUE51_RS02640 (WP_286278070.1, 328 aa), QUE51_RS02895 (WP_286278111.1, 386 aa), QUE51_RS02945 (WP_286278120.1, 266 aa), QUE51_RS03430 (WP_286278211.1, 294 aa), QUE51_RS03435 (WP_286278212.1, 352 aa), QUE51_RS04740 (WP_286278463.1, 270 aa), QUE51_RS06695 (WP_286278785.1, 270 aa), QUE51_RS07035 (WP_286279297.1, 245 aa), QUE51_RS09490 (WP_286276152.1, 283 aa), QUE51_RS10515 (WP_286276366.1, 238 aa), QUE51_RS12205 (WP_286276653.1, 246 aa), QUE51_RS12740 (WP_286276738.1, 362 aa), QUE51_RS13100 (WP_286279385.1, 276 aa), QUE51_RS13265 (WP_286276838.1, 185 aa), QUE51_RS13325 (WP_286276851.1, 302 aa), QUE51_RS13995 (WP_286276973.1, 250 aa), QUE51_RS14935 (WP_286277155.1, 279 aa), QUE51_RS15415 (WP_286277238.1, 313 aa), QUE51_RS15435 (WP_286277242.1, 268 aa), QUE51_RS15475 (WP_286277249.1, 262 aa), QUE51_RS16010 (WP_286277341.1, 880 aa), QUE51_RS16070 (WP_286277354.1, 208 aa), QUE51_RS16960 (WP_286277497.1, 256 aa)
  5-enolpyruvoyl-6-hydroxy-2-succinyl-cyclohex-3-ene-1-carboxylate = (1R,6R)-6-hydroxy-2-succinyl-cyclohexa-2,4-diene-1-carboxylate + pyruvate
- MenE/FadK, O-succinylbenzoic acid-CoA ligase (COG0318; EC 6.2.1.26): QUE51_RS02690 (WP_286278079.1, 324 aa), QUE51_RS06840 (WP_286279290.1, 109 aa), QUE51_RS07250 (WP_286278867.1, 389 aa), QUE51_RS14715 (WP_286277110.1, 530 aa), QUE51_RS16010 (WP_286277341.1, 880 aa)
  2-succinylbenzoate + ATP + CoA = 2-succinylbenzoyl-CoA + AMP + diphosphate
- MenB, 1,4-dihydroxy-2-naphthoyl-CoA synthase (COG0447; EC 4.1.3.36): QUE51_RS07245 (WP_286278866.1, 300 aa)
  2-succinylbenzoyl-CoA + H(+) = 1,4-dihydroxy-2-naphthoyl-CoA + H2O
- FadM, 1,4-dihydroxy-2-naphthoyl-CoA hydrolase (COG0824; EC 3.1.2.28): QUE51_RS07755 (WP_286278947.1, 186 aa), QUE51_RS11525 (WP_286276539.1, 159 aa)
  1,4-dihydroxy-2-naphthoyl-CoA + H2O = 1,4-dihydroxy-2-naphthoate + CoA + H(+)
- MenA, 1,4-dihydroxy-2-naphthoate polyprenyltransferase (COG1575; EC 2.5.1.74): QUE51_RS07255 (WP_286278868.1, 333 aa)
  an all-trans-polyprenyl diphosphate + 1,4-dihydroxy-2-naphthoate + H(+) = a 2-demethylmenaquinol + CO2 + diphosphate
- Add, 6-amino-6-deoxyfutalosine deaminase (COG1816; EC 3.5.4.40): QUE51_RS08520 (WP_286279078.1, 375 aa)
  6-amino-6-deoxyfutalosine + H2O + H(+) = futalosine + NH4(+)
Not found in this genome: MenF (COG1169), MenD (COG1165), MenC (COG1441), MqnA (COG1427), MtnN (COG0775), MqnD (COG2107)
